# Peptidoglycan biosynthesis - Fusobacterium canifelinum
KEGG pathway fci00550
Organism: Fusobacterium canifelinum (Prokaryotes > Bacteria > Fusobacteriota > Fusobacterium)
Derived from the reference map by orthology, which does not show that the pathway is active here.
Class: Metabolism > Glycan biosynthesis and metabolism

[Reactions]
* UDP-N-acetyl-alpha-D-glucosamine => UDP-N-acetyl-3-(1-carboxyvinyl)-D-glucosamine. Phosphoenolpyruvate + UDP-N-acetyl-alpha-D-glucosamine <=> UDP-N-acetyl-3-(1-carboxyvinyl)-D-glucosamine + Orthophosphate (R00660, EC 2.5.1.7). Catalysed by UDP-N-acetylglucosamine 1-carboxyvinyltransferase: murA (I6I83_10675).
* UDP-N-acetyl-3-(1-carboxyvinyl)-D-glucosamine => UDP-N-acetylmuramate. UDP-N-acetylmuramate + NAD+ <=> UDP-N-acetyl-3-(1-carboxyvinyl)-D-glucosamine + NADH + H+ (R03191, EC 1.3.1.98). Catalysed by UDP-N-acetylmuramate dehydrogenase: murB (I6I83_10335).
* UDP-N-acetylmuramate => UDP-N-acetylmuramoyl-L-alanine. ATP + UDP-N-acetylmuramate + L-Alanine <=> ADP + Orthophosphate + UDP-N-acetylmuramoyl-L-alanine (R03193, EC 6.3.2.8). Catalysed by UDP-N-acetylmuramate--alanine ligase: murC (I6I83_10340).
* UDP-N-acetylmuramoyl-L-alanine => UDP-N-acetylmuramoyl-L-alanyl-D-glutamate. ATP + UDP-N-acetylmuramoyl-L-alanine + D-Glutamate <=> ADP + Orthophosphate + UDP-N-acetylmuramoyl-L-alanyl-D-glutamate (R02783, EC 6.3.2.9). Catalysed by UDP-N-acetylmuramoylalanine--D-glutamate ligase: murD (I6I83_10350).
* UDP-N-acetylmuramoyl-L-alanyl-gamma-D-glutamyl-L-lysine + D-Alanyl-D-alanine => UDPMurNAc(oyl-L-Ala-D-gamma-Glu-L-Lys-D-Ala-D-Ala). ATP + UDP-N-acetylmuramoyl-L-alanyl-gamma-D-glutamyl-L-lysine + D-Alanyl-D-alanine <=> ADP + Orthophosphate + UDPMurNAc(oyl-L-Ala-D-gamma-Glu-L-Lys-D-Ala-D-Ala) (R04573, EC 6.3.2.10). Catalysed by UDP-N-acetylmuramoyl-tripeptide--D-alanyl-D-alanine ligase: gmhB (I6I83_10360).
* UDPMurNAc(oyl-L-Ala-D-gamma-Glu-L-Lys-D-Ala-D-Ala) + di-trans,poly-cis-Undecaprenyl phosphate => MurAc(oyl-L-Ala-D-gamma-Glu-L-Lys-D-Ala-D-Ala)-diphospho-undecaprenol. UDPMurNAc(oyl-L-Ala-D-gamma-Glu-L-Lys-D-Ala-D-Ala) + di-trans,poly-cis-Undecaprenyl phosphate <=> UMP + MurAc(oyl-L-Ala-D-gamma-Glu-L-Lys-D-Ala-D-Ala)-diphospho-undecaprenol (R05629, EC 2.7.8.13). Catalysed by phospho-N-acetylmuramoyl-pentapeptide-transferase: mraY (I6I83_10355).
* MurAc(oyl-L-Ala-D-gamma-Glu-L-Lys-D-Ala-D-Ala)-diphospho-undecaprenol => Undecaprenyl-diphospho-N-acetylmuramoyl-(N-acetylglucosamine)-L-alanyl-gamma-D-glutamyl-L-lysyl-D-alanyl-D-alanine. MurAc(oyl-L-Ala-D-gamma-Glu-L-Lys-D-Ala-D-Ala)-diphospho-undecaprenol + UDP-N-acetyl-alpha-D-glucosamine <=> Undecaprenyl-diphospho-N-acetylmuramoyl-(N-acetylglucosamine)-L-alanyl-gamma-D-glutamyl-L-lysyl-D-alanyl-D-alanine + UDP (R05662, EC 2.4.1.227). Catalysed by UDP-N-acetylglucosamine--N-acetylmuramyl-(pentapeptide) pyrophosphoryl-undecaprenol N-acetylglucosamine transferase: murG (I6I83_10345).
* UDP-N-acetylmuramoyl-L-alanyl-D-glutamate => UDP-N-acetylmuramoyl-L-alanyl-gamma-D-glutamyl-meso-2,6-diaminopimelate. ATP + UDP-N-acetylmuramoyl-L-alanyl-D-glutamate + meso-2,6-Diaminoheptanedioate <=> ADP + Orthophosphate + UDP-N-acetylmuramoyl-L-alanyl-gamma-D-glutamyl-meso-2,6-diaminopimelate (R02788, EC 6.3.2.13). Catalysed by UDP-N-acetylmuramoyl-L-alanyl-D-glutamate--2,6-diaminopimelate ligase: I6I83_05435.
* UDP-N-acetylmuramoyl-L-alanyl-gamma-D-glutamyl-meso-2,6-diaminopimelate + D-Alanyl-D-alanine => UDP-N-acetylmuramoyl-L-alanyl-D-glutamyl-6-carboxy-L-lysyl-D-alanyl-D-alanine. ATP + UDP-N-acetylmuramoyl-L-alanyl-gamma-D-glutamyl-meso-2,6-diaminopimelate + D-Alanyl-D-alanine <=> ADP + Orthophosphate + UDP-N-acetylmuramoyl-L-alanyl-D-glutamyl-6-carboxy-L-lysyl-D-alanyl-D-alanine (R04617, EC 6.3.2.10). Catalysed by UDP-N-acetylmuramoyl-tripeptide--D-alanyl-D-alanine ligase: gmhB.
* UDP-N-acetylmuramoyl-L-alanyl-D-glutamyl-6-carboxy-L-lysyl-D-alanyl-D-alanine + di-trans,poly-cis-Undecaprenyl phosphate => Undecaprenyl-diphospho-N-acetylmuramoyl-L-alanyl-D-glutamyl-meso-2,6-diaminopimeloyl-D-alanyl-D-alanine. UDP-N-acetylmuramoyl-L-alanyl-D-glutamyl-6-carboxy-L-lysyl-D-alanyl-D-alanine + di-trans,poly-cis-Undecaprenyl phosphate <=> UMP + Undecaprenyl-diphospho-N-acetylmuramoyl-L-alanyl-D-glutamyl-meso-2,6-diaminopimeloyl-D-alanyl-D-alanine (R05630, EC 2.7.8.13). Catalysed by phospho-N-acetylmuramoyl-pentapeptide-transferase: mraY.
* Undecaprenyl-diphospho-N-acetylmuramoyl-L-alanyl-D-glutamyl-meso-2,6-diaminopimeloyl-D-alanyl-D-alanine => Undecaprenyl-diphospho-N-acetylmuramoyl-(N-acetylglucosamine)-L-alanyl-D-glutamyl-meso-2,6-diaminopimeloyl-D-alanyl-D-alanine. Undecaprenyl-diphospho-N-acetylmuramoyl-L-alanyl-D-glutamyl-meso-2,6-diaminopimeloyl-D-alanyl-D-alanine + UDP-N-acetyl-alpha-D-glucosamine <=> Undecaprenyl-diphospho-N-acetylmuramoyl-(N-acetylglucosamine)-L-alanyl-D-glutamyl-meso-2,6-diaminopimeloyl-D-alanyl-D-alanine + UDP (R05032, EC 2.4.1.227). Catalysed by UDP-N-acetylglucosamine--N-acetylmuramyl-(pentapeptide) pyrophosphoryl-undecaprenol N-acetylglucosamine transferase: murG.
* UDP-N-acetyl-3-(1-carboxyvinyl)-D-glucosamine => UDP-N-acetylmuramate. UDP-N-acetylmuramate + NADP+ <=> UDP-N-acetyl-3-(1-carboxyvinyl)-D-glucosamine + NADPH + H+ (R03192, EC 1.3.1.98). Catalysed by UDP-N-acetylmuramate dehydrogenase: murB.
* D-Alanine <=> D-Alanyl-D-alanine. ATP + 2 D-Alanine <=> ADP + Orthophosphate + D-Alanyl-D-alanine (R01150, EC 6.3.2.4). Catalysed by D-alanine-D-alanine ligase: I6I83_10330.
* trans,trans-Farnesyl diphosphate => di-trans,poly-cis-Undecaprenyl diphosphate. trans,trans-Farnesyl diphosphate + 8 Isopentenyl diphosphate <=> di-trans,poly-cis-Undecaprenyl diphosphate + 8 Diphosphate (R06447, EC 2.5.1.31). Catalysed by undecaprenyl diphosphate synthase: I6I83_04940.
* di-trans,poly-cis-Undecaprenyl diphosphate => di-trans,poly-cis-Undecaprenyl phosphate. di-trans,poly-cis-Undecaprenyl diphosphate + H2O <=> di-trans,poly-cis-Undecaprenyl phosphate + Orthophosphate (R05627, EC 3.6.1.27). Catalysed by undecaprenyl-diphosphatase: I6I83_02350.

[Other genes on the map]
* I6I83_09105: penicillin-binding protein [K05366; EC 2.4.99.28, 3.4.16.4]
* pbpC (I6I83_08890): penicillin-binding protein 1C [K05367; EC 2.4.99.28]
* I6I83_01300: FtsW/RodA/SpoVE family cell cycle protein [K03588; EC 2.4.99.28]
* rodA (I6I83_06450): rod shape-determining protein RodA [K05837; EC 2.4.99.28]
* mrdA (I6I83_05500): penicillin-binding protein 2 [K05515; EC 3.4.16.4]
* I6I83_05805: transpeptidase family protein [K03587; EC 3.4.16.4]
* I6I83_01395: D-alanyl-D-alanine carboxypeptidase [K07258; EC 3.4.16.4]
